Organism: Brumimicrobium glaciale. Proteins placed by automatic annotation (unreviewed entries).

Sub-pathway: dUMP from dCTP (dUTP route)
Step 2 of 2: dUTP diphosphatase (EC 3.6.1.23). Genes: dut (ERX46_00330, A0A4V1WG50)
  dUTP + H2O = dUMP + diphosphate + H(+) [RHEA:10248]

Pathway: dUMP biosynthesis (pyrimidine metabolism) in Brumimicrobium glaciale.
